Novobiocin biosynthesis - Sanguibacter sp. HDW7
KEGG pathway sanw00401
Organism: Sanguibacter sp. HDW7 (Prokaryotes > Bacteria > Actinomycetota > Sanguibacter)
Projected from a reference pathway through KEGG orthologs, so not all of it need apply to this organism.
Class: Metabolism > Biosynthesis of other secondary metabolites

[Reactions]
* L-Tyrosine <=> 3-(4-Hydroxyphenyl)pyruvate. L-Tyrosine + 2-Oxoglutarate <=> 3-(4-Hydroxyphenyl)pyruvate + L-Glutamate (R00734, EC 2.6.1.9). Catalysed by histidinol-phosphate aminotransferase: G7063_06585, hisC (G7063_14035).
* Prephenate => 3-(4-Hydroxyphenyl)pyruvate. Prephenate + NAD+ <=> 3-(4-Hydroxyphenyl)pyruvate + CO2 + NADH + H+ (R01728, EC 1.3.1.12). Catalysed by prephenate dehydrogenase: G7063_10705.
